Organism: Pontibacillus marinus BH030004 = DSM 16465. Proteins placed by automatic annotation (unreviewed entries).

Sub-pathway: S-adenosylmethioninamine from S-adenosyl-L-methionine
Step 1 of 1: adenosylmethionine decarboxylase (EC 4.1.1.50). Genes: speH (N783_02610, A0A0A5FUL2)
  S-adenosyl-L-methionine + H(+) = S-adenosyl 3-(methylsulfanyl)propylamine + CO2 [RHEA:15981]

Pathway: S-adenosylmethioninamine biosynthesis (amine and polyamine biosynthesis) in Pontibacillus marinus BH030004 = DSM 16465.
